One subsystem of Path2Models BMID000000141818, a genome-scale metabolic model of Acinetobacter sp. (strain JCM 1667 / KCTC 23045 / DR1): 27 reactions and 16 genes.
The model assigns no subsystems; reactions are grouped by the KEGG pathway of their KEGG reaction, so a group may be only a fragment of its pathway. Arrows are two-way because the pipeline did not curate directions.

reaction | equation | compartment | EC | gene rule | PMID
dihydrofolate:NAD+ oxidoreductase | H(+) + NADH(2-) + folate ⇌ dihydrofolate(2-) + NAD(+) | intracellular | 1.5.1.3 | AOLE_RS17155 | -
5,6,7,8-tetrahydrofolate:NAD+ oxidoreductase | H(+) + NADH(2-) + dihydrofolate(2-) ⇌ (6S)-5,6,7,8-tetrahydrofolate + NAD(+) | intracellular | 1.5.1.3 | AOLE_RS17155 | -
5,6,7,8-tetrahydrofolate:NAD+ oxidoreductase | 2 H(+) + 2 NADH(2-) + folate ⇌ (6S)-5,6,7,8-tetrahydrofolate + 2 NAD(+) | intracellular | 1.5.1.3 | AOLE_RS17155 | -
5,6,7,8-tetrahydrofolate:NADP+ oxidoreductase | H(+) + dihydrofolate(2-) + NADPH ⇌ NADP(+) + (6S)-5,6,7,8-tetrahydrofolate | intracellular | 1.5.1.3 | AOLE_RS17155 | -
dihydrofolate:NADP+ oxidoreductase | H(+) + NADPH + folate ⇌ dihydrofolate(2-) + NADP(+) | intracellular | 1.5.1.3 | AOLE_RS17155 | -
7,8-dihydropteroate:L-glutamate ligase (ADP-forming) | H(+) + dihydrofolate(2-) + ADP + phosphate ⇌ ATP + L-glutamate + 7,8-dihydropteroate | intracellular | 6.3.2.12, 6.3.2.17 | folC | -
2-amino-4-hydroxy-6-hydroxymethyl-7,8-dihydropteridine-diphosphate:4-aminobenzoate 2-amino-4-hydroxydihydropteridine-6-methenyltransferase | 2-Amino-4-hydroxy-6-hydroxymethyl-7,8-dihydropteridine diphosphate + 4-aminobenzoate ⇌ diphosphate(3-) + 7,8-dihydropteroate | intracellular | 2.5.1.15 | folP | -
2-amino-4-hydroxy-6-hydroxymethyl-7,8-dihydropteridine:4-aminobenzoate 2-amino-4-hydroxydihydropteridine-6-methenyltransferase | H2O + 7,8-dihydropteroate ⇌ 4-aminobenzoate + 2-amino-6-(hydroxymethyl)-7,8-dihydropteridin-4-ol | intracellular | 2.5.1.15 | folP | -
ATP:2-amino-4-hydroxy-6-hydroxymethyl-7,8-dihydropteridine 6'-pyrophosphotransferase | H(+) + 2-Amino-4-hydroxy-6-hydroxymethyl-7,8-dihydropteridine diphosphate + AMP ⇌ ATP + 2-amino-6-(hydroxymethyl)-7,8-dihydropteridin-4-ol | intracellular | 2.7.6.3 | AOLE_RS06585 or folK | -
2-amino-4-hydroxy-6-(D-erythro-1,2,3-trihydroxypropyl)-7,8-dihydropteridine glycolaldehyde-lyase | 7,8-dihydroneopterin ⇌ glycolaldehyde + 2-amino-6-(hydroxymethyl)-7,8-dihydropteridin-4-ol | intracellular | 4.1.2.25 | folB | -
4-amino-4-deoxychorismate pyruvate-lyase | H(+) + pyruvate + 4-aminobenzoate ⇌ 4-amino-4-deoxychorismate(1-) | intracellular | 4.1.3.38 | pabC | -
chorismate:L-glutamine aminotransferase | chorismate(2-) + L-glutamine zwitterion ⇌ 4-amino-4-deoxychorismate(1-) + L-glutamate | intracellular | 2.6.1.85 | AOLE_RS16305 | -
Tetrahydrofolyl-[Glu](n):L-glutamate gamma-ligase (ADP-forming) | Tetrahydrofolyl-[Glu](n) + ATP + L-glutamate ⇌ Tetrahydrofolyl-[Glu](n) + ADP + phosphate | intracellular | 6.3.2.17 | folC | -
Tetrahydrofolate:L-glutamate gamma-ligase (ADP-forming) | ATP + (6S)-5,6,7,8-tetrahydrofolate + L-glutamate ⇌ a tetrahydrofolate-glutamate + ADP + phosphate | intracellular | 6.3.2.17 | folC | -
GTP 8,9-lyase (cyclic pyranopterin monophosphate-forming) | H2O + GTP ⇌ diphosphate(3-) + cyclic pyranopterin monophosphate hydrate | intracellular | 4.1.99.18 | moaA | -
R09395 | cyclic pyranopterin monophosphate hydrate + 2 a sulfur acceptor ⇌ Molybdopterin | intracellular | - | AOLE_RS07310 | -
5,6,7,8-tetrahydrofolate:NADP+ oxidoreductase | 2 H(+) + 2 NADPH + folate ⇌ 2 NADP(+) + (6S)-5,6,7,8-tetrahydrofolate | intracellular | 1.5.1.3 | AOLE_RS17155 | -
7-aminomethyl-7-carbaguanine:NADP+ oxidoreductase | 3 H(+) + 7-cyano-7-deazaguanine + 2 NADPH ⇌ 7-ammoniomethyl-7-deazaguanine + 2 NADP(+) | intracellular | 1.7.1.13 | queF | -
GTP 8,9-hydrolase | H(+) + H2O + GTP ⇌ Formamidopyrimidine nucleoside triphosphate | intracellular | 3.5.4.16 | folE | -
formamidopyrimidine nucleoside triphosphate amidohydrolase | H2O + Formamidopyrimidine nucleoside triphosphate ⇌ 2 H(+) + formate + triaminopyrimidine triphosphate | intracellular | 3.5.4.16 | folE | -
2,5-Diaminopyrimidine nucleoside triphosphate mutase | H(+) + triaminopyrimidine triphosphate ⇌ 2,5-Diamino-6-(5'-triphosphoryl-3',4'-trihydroxy-2'-oxopentyl)- amino-4-oxopyrimidine | intracellular | 3.5.4.16 | folE | -
2-Amino-4-hydroxy-6-(erythro-1,2,3-trihydroxypropyl) dihydropteridine triphosphate hydrolase | H(+) + H2O + 7,8-dihydroneopterin 3'-triphosphate(4-) ⇌ 2,5-Diamino-6-(5'-triphosphoryl-3',4'-trihydroxy-2'-oxopentyl)- amino-4-oxopyrimidine | intracellular | 3.5.4.16 | folE | -
7-carboxy-7-carbaguanine:ammonia ligase (ADP-forming) | H(+) + H2O + 7-cyano-7-deazaguanine + ADP + phosphate ⇌ NH4(+) + ATP + 7-carboxy-7-deazaguanine | intracellular | 6.3.4.20 | queC | -
6-carboxy-5,6,7,8-tetrahydropterin ammonia-lyase | H(+) + 6-carboxy-5,6,7,8-tetrahydropterin ⇌ NH4(+) + 7-carboxy-7-deazaguanine | intracellular | 4.3.99.3 | queE | -
2-Amino-4-hydroxy-6-(erythro-1,2,3-trihydroxypropyl) dihydropteridine triphosphate phosphohydrolase (alkaline optimum) | 3 H2O + 7,8-dihydroneopterin 3'-triphosphate(4-) ⇌ 2 H(+) + 3 phosphate + 7,8-dihydroneopterin | intracellular | 3.1.3.1 | AOLE_RS03980 | -
2-amino-4-hydroxy-6-(erythro-1,2,3-trihydroxypropyl) dihydropteridine triphosphate lyase | H(+) + triphosphate(4-) + 6-pyruvoyl-5,6,7,8-tetrahydropterin ⇌ H(+) + 7,8-dihydroneopterin 3'-triphosphate(4-) | intracellular | 4.2.3.12 | AOLE_RS10850 | -
7,8-dihydroneopterin 3'-triphosphate acetaldehyde-lyase (6-carboxy-5,6,7,8-tetrahydropterin and triphosphate-forming) | H(+) + H2O + 7,8-dihydroneopterin 3'-triphosphate(4-) ⇌ 2 H(+) + 6-carboxy-5,6,7,8-tetrahydropterin + triphosphate(4-) + acetaldehyde | intracellular | 4.1.2.50 | AOLE_RS10850 | -

Genes: AOLE_RS17155, AOLE_RS16305, pabC, folC, folP, AOLE_RS06585, folK, folB, folE, AOLE_RS03980, AOLE_RS10850, moaA, AOLE_RS07310, queE, queC, queF

Subsystem: Folate biosynthesis